Carbohydrates and related molecules in Nonlabens marinus S1 08
Subsystem of EMBL GEMs Nonlabens marinus S1 08, a genome-scale metabolic model of Nonlabens marinus S1 08. It holds 4 reactions and 1 gene.
The model file names no subsystems; reactions are grouped by the subsystem or pathway that their identifiers have in BiGG, VMH, KEGG or MetaCyc, so a group may be only a fragment of its pathway.

1. Glyoxalate carboligase, EC 4.1.1.47
   2 Glyoxylate + H+ -> CO2 + 2 Hydroxy 3 oxopropanoate  (cytosol)

2. 2 hydroxy 3 oxopropionate reductase  NAD, EC 1.1.1, 1.1.1.60
   (R)-Glycerate + NAD+ <-> H+ + NADH + 2 Hydroxy 3 oxopropanoate  (cytosol)

3. Inositol catabolic reactions  lumped
   ATP + 2-Inosose -> ADP + Dihydroxyacetone phosphate + 2 H+ + Malonate semialdehyde  (cytosol)

4. B phosphoglucomutase, EC 5.4.2.6
   Beta D glucose 6 phosphate <-> Beta D Glucose 1 phosphate  (cytosol)
   Genes: WP_041495149.1